One subsystem of AGORA2 Murdochiella vaginalis DSM 102237, a genome-scale metabolic model of Murdochiella vaginalis DSM 102237, version 2.01: 15 reactions.
Reactions are grouped by the subsystem they have in other AGORA2 strains.

- 2-Demethylmenaquinone 8 + S-Adenosyl-L-methionine -> S-Adenosyl-L-homocysteine + H+ + Menaquinone 8 in the cytoplasm. S-adenosylmethione:2-demthylmenaquinone methyltransferase (menaquinone 8), no gene assigned.
- 4-hydroxybenzoate + all-trans-Octaprenyl diphosphate -> 3-Octaprenyl-4-hydroxybenzoate + Diphosphate in the cytoplasm. Hydroxybenzoate octaprenyltransferase (EC 2.5.1.39), no gene assigned. MetaNetX MNXR55621.
- 3-Octaprenyl-4-hydroxybenzoate + H+ -> 2-Octaprenylphenol + CO2 in the cytoplasm. Octaprenyl-hydroxybenzoate decarboxylase (EC 4.1.1.-), no gene assigned. MetaNetX MNXR3978.
- 2-Octaprenylphenol + 2 ATP + 3 H2O + NAD+ -> 2-Octaprenyl-6-hydroxyphenol + 2 ADP + 3 H+ + NADH + 2 phosphate in the cytoplasm. 2-Octaprenylphenol hydroxylase (anaerobic), no gene assigned. MetaNetX MNXR3981.
- 2-Octaprenyl-6-hydroxyphenol + S-Adenosyl-L-methionine -> 2-Octaprenyl-6-methoxyphenol + S-Adenosyl-L-homocysteine + H+ in the cytoplasm. 2-octaprenyl-6-hydroxyphenol methylase (EC 2.1.1.222, 2.1.1.64), no gene assigned. MetaNetX MNXR3953.
- 2-Octaprenyl-6-methoxyphenol + 2 ATP + 3 H2O + NAD+ -> 2-Octaprenyl-6-methoxy-1,4-benzoquinol + 2 ADP + 3 H+ + NADH + 2 phosphate in the cytoplasm. 2-octaprenyl-6-methoxyphenol hydroxylase (anaerobic) (EC 1.14.13.-), no gene assigned.
- 2-Octaprenyl-6-methoxy-1,4-benzoquinol + S-Adenosyl-L-methionine -> 2-Octaprenyl-3-methyl-6-methoxy- 1,4-benzoquinol + S-Adenosyl-L-homocysteine + H+ in the cytoplasm. 2-Octaprenyl-6-methoxy-benzoquinol methylase (EC 2.1.1.201), no gene assigned. MetaNetX MNXR69584.
- 2-Octaprenyl-3-methyl-6-methoxy- 1,4-benzoquinol + 2 ATP + 3 H2O + NAD+ -> 2-Octaprenyl-3-methyl-5-hydroxy-6-methoxy-1,4-benzoquinol + 2 ADP + 3 H+ + NADH + 2 phosphate in the cytoplasm. 2-Octaprenyl-3-methyl-6-methoxy-1,4-benzoquinol hydroxylase (anaerobic) (EC 1.14.13.-), no gene assigned. MetaNetX MNXR69587.
- 2-Octaprenyl-3-methyl-5-hydroxy-6-methoxy-1,4-benzoquinol + S-Adenosyl-L-methionine -> S-Adenosyl-L-homocysteine + H+ + Ubiquinol-8 in the cytoplasm. 3-Dimethylubiquinonol 3-methyltransferase (EC 2.1.1.64), no gene assigned. MetaNetX MNXR1632.
- chorismate <-> Isochorismate in the cytoplasm. isochorismate synthase (EC 5.4.99.6), no gene assigned. MetaNetX MNXR3070.
- 2-Oxoglutarate + H+ + Isochorismate <-> 2-Succinyl-6-hydroxy-2,4-cyclohexadiene-1-carboxylate + CO2 + Pyruvate in the cytoplasm. 2 succinyl 6 hydroxy 2 4 cyclohexadiene 1 carboxylate synthase (EC 4.2.99.20, 2.2.1.9), no gene assigned. MetaNetX MNXR27537.
- 2-Succinyl-6-hydroxy-2,4-cyclohexadiene-1-carboxylate -> H2O + o-Succinylbenzoate in the cytoplasm. O-succinylbenzoate-CoA synthase (EC 4.2.1.-), no gene assigned. MetaNetX MNXR4945.
- ATP + CoA + o-Succinylbenzoate -> AMP + Diphosphate + O-Succinylbenzoyl-CoA in the cytoplasm. o-succinylbenzoate-CoA ligase (EC 6.2.1.26), no gene assigned. MetaNetX MNXR4944.
- O-Succinylbenzoyl-CoA -> CoA + 1,4-Dihydroxy-2-naphthoate in the cytoplasm. naphthoate synthase (EC 4.1.3.36), no gene assigned. MetaNetX MNXR3857.
- 1,4-Dihydroxy-2-naphthoate + H+ + all-trans-Octaprenyl diphosphate -> 2-Demethylmenaquinol 8 + CO2 + Diphosphate in the cytoplasm. 1,4-dihydroxy-2-naphthoate octaprenyltransferase (EC 2.5.1.74), no gene assigned. MetaNetX MNXR55224.

Subsystem: Ubiquinone and other terpenoid-quinone biosynthesis